Organism: Rattus norvegicus

Inferred computationally, by protein orthology, from the curated human pathway; names of forms and residue numbers follow that pathway's proteins.

Steps (the source gives no order):

Step 1. AVPR2 bind desmopressin
Inputs: AVPR2 [plasma membrane] + dDAVP (2182) [extracellular region]
Outputs: AVPR2:desmopressin [plasma membrane]
Where:
  AVPR2:desmopressin = complex of AVPR2, dDAVP (2182)
References, PMID: 2115785, 16333859, 6401806

Step 2. AVPR1A,B,2 bind atosiban
Inputs: AVPR1A,B, 2 [plasma membrane] + atosiban (Bmp4) [extracellular region]
Outputs: AVPR1A,B,2:atosiban [plasma membrane]
Where:
  AVPR1A,B, 2 = any of AVPR1A, AVPR1B, AVPR2
  AVPR1A,B,2:atosiban = complex of AVPR1A,B, 2, atosiban (Bmp4)
References, PMID: 30962532, 7802081, 4061066, 20463780

Step 3. AVP(20-28) binds AVPR2
Inputs: AVPR2 [plasma membrane] + AVP(20-28) [extracellular region]
Outputs: AVPR2:AVP(20-28) [plasma membrane]
Where:
  AVPR2:AVP(20-28) = complex of AVPR2, AVP(20-28)
References, PMID: 4065330, 1534149, 2991279

Step 4. AVPR1A,2 bind AVPR antagonists
Inputs: AVPR antagonists [extracellular region] + AVPR1A,2 [plasma membrane]
Outputs: AVPR1A,2:AVPR antagonists [plasma membrane]
Where:
  AVPR antagonists = any of YM087, tolvaptan, mozavaptan, satavaptan, lixivaptan
  YM087 = conivaptan [Guide to Pharmacology:2203]
  tolvaptan = tolvaptan [Guide to Pharmacology:2226]
  mozavaptan = mozavaptan [Guide to Pharmacology:2197]
  satavaptan = satavaptan [Guide to Pharmacology:2199]
  lixivaptan = lixivaptan [Guide to Pharmacology:2238]
  AVPR1A,2 = any of AVPR1A, AVPR2
  AVPR1A,2:AVPR antagonists = complex of AVPR antagonists, AVPR1A,2
References, PMID: 15327388, 18508290, 9459574, 16672911, 17105757, 9651149, 9884074, 30303493, 17699341, 20973922, 24766294

Step 5. Oxytocin receptor bind oxytocin
Inputs: OXT(20-28) [extracellular region] + OXTR [plasma membrane]
Outputs: OXTR:OXT(20-28) [plasma membrane]
Where:
  OXTR:OXT(20-28) = complex of OXT(20-28), OXTR
References, PMID: 4065330, 1313946, 2991279

Step 6. AVPR1A,B bind desmopressin
Inputs: AVPR1A,B [plasma membrane] + dDAVP (2182) [extracellular region]
Outputs: AVPR1A,1B:desmopressin [plasma membrane]
Where:
  AVPR1A,B = any of AVPR1A, AVPR1B
  AVPR1A,1B:desmopressin = complex of AVPR1A,B, dDAVP (2182)
References, PMID: 9264324, 12446593

Step 7. AVP(20-28) binds AVPR1A,B
Inputs: AVPR1A,B [plasma membrane] + AVP(20-28) [extracellular region]
Outputs: AVPR1A,B:AVP(20-28) [plasma membrane]
Where:
  AVPR1A,B:AVP(20-28) = complex of AVPR1A,B, AVP(20-28)
References, PMID: 4065330, 8106369, 7929452, 2991279

Participating genes (8): 2182, Avp, Avpr1a, Avpr1b, Avpr2, Bmp4, Oxt, Oxtr

These steps make up the pathway: Vasopressin-like receptors
Reactome R-RNO-388479

Parent pathway: Peptide ligand-binding receptors

References, PMID: 11274341, 8719042, 8734452